# RNA biosynthesis > RNA polymerase II-dependent transcription > RNA polymerase-II assembly and nuclear import > assembly factor (RPAP3)

Organism: Coffea canephora
Source: MapMan bin assignment (PLAZA 5.0)

Genes assigned to this bin (1):
- Cc02_g35070

Identifier: 15.3.1.1
Parent bin: RNA biosynthesis > RNA polymerase II-dependent transcription > RNA polymerase-II assembly and nuclear import
